A KEGG organism pathway
Organism: Streptococcus merionis (Prokaryotes > Bacteria > Bacilli > Streptococcus)
Projected from a reference pathway through KEGG orthologs, so not all of it need apply to this organism.

[Genes]
* htrA (SAMEA4412692_1837): putative serine protease [K04771; EC 3.4.21.107]
* ppiA (SAMEA4412692_0290): cyclophilin type peptidyl-prolyl cis-trans isomerase [K03767; EC 5.2.1.8]

The pathway described above: Cationic antimicrobial peptide (CAMP) resistance - Streptococcus merionis
KEGG pathway smen01503
Class: Human Diseases > Drug resistance: antimicrobial

Cationic antimicrobial peptides (CAMPs) play an important role in host defense against microbial infection and are key components of the innate immune response. These are found among all classes of life ranging from prokaryotes to humans. In addition to the natural peptides, thousands of synthetic variants have been produced. CAMPs weaken the integrity of the bacterial inner and outer membranes and subsequently kill bacterial cells. On the other hand, bacteria have developed a number of mechanisms against CAMPs. These resistance mechanisms include decreased affinity to CAMPs by substitution of anionic cell surface constituents with cationic molecules; biosynthesis and crosslinking of cell envelope components; external trapping mechanisms that bind or neutralize the CAMPs by direct secretion of proteins, or the release of CAMPs binding molecules from the host cell surface; membrane efflux pumps; and production of peptidases.
